# Flagellar assembly - Isoptericola dokdonensis
KEGG pathway ido02040
Organism: Isoptericola dokdonensis (Prokaryotes > Bacteria > Actinomycetota > Isoptericola)
Projected from a reference pathway through KEGG orthologs, so not all of it need apply to this organism.
Class: Cellular Processes > Cell motility

Genes
  I598_2220: putative amino-acid ABC transporter-binding protein precursor [K02424]
  hrdB (I598_0400): RNA polymerase principal sigma factor HrdB [K03086]
